# Amino acid metabolism > biosynthesis > shikimate family > shikimate pathway > 5-enolpyruvyl-shikimate 3-phosphate (EPSP) synthase

Organism: Sorghum bicolor
Source: MapMan bin assignment (PLAZA 5.0)

Genes assigned to this bin (1):
- LOC8068394 (3-phosphoshikimate 1-carboxyvinyltransferase 2)

Identifier: 4.1.5.1.5
Parent bin: Amino acid metabolism > biosynthesis > shikimate family > shikimate pathway
